GMP biosynthesis in Halogeometricum pallidum JCM 14848

Class: Purine metabolism. Proteins placed by automatic annotation (unreviewed entries).

Sub-pathway: GMP from XMP (L-Gln route)
Step 1 of 1: GMP synthase (glutamine-hydrolyzing) (EC 6.3.5.2). Genes: guaAA (C474_17199, M0CV36), guaAB (C474_05885, M0DF33)
  XMP + L-glutamine + ATP + H2O = GMP + L-glutamate + AMP + diphosphate + 2 H(+) [RHEA:11680]
